Lactiplantibacillus plantarum 8P-A3
===================================

Carbohydrate-active enzymes of this genome, by CAZy family (locus or protein name [GenBank protein]).
Taxonomy ID: 1590
Lineage: cellular organisms; Bacteria; Bacillati; Bacillota; Bacilli; Lactobacillales; Lactobacillaceae; Lactiplantibacillus
Glycoside Hydrolases (GH) in 55 proteins; GlycosylTransferases (GT) in 39 proteins; Carbohydrate Esterases (CE) in 1 proteins; Auxiliary Activitys (AA) in 1 proteins; Carbohydrate-Binding Modules (CBM) in 13 proteins

GH1
  GPJ69_06410 [QGY61842.1]
  GPJ69_15565 [QGY63547.1]
  GPJ69_13135 [QGY63094.1]
  GPJ69_12150 [QGY62907.1]
  GPJ69_15180 [QGY63480.1]
  GPJ69_01890 [QGY61034.1]
  GPJ69_12145 [QGY62906.1]
  GPJ69_13630 [QGY63188.1]
  GPJ69_15175 [QGY63479.1]
  GPJ69_15115 [QGY63467.1]
GH2
  GPJ69_14980 [QGY63442.1]
GH13
  GPJ69_10420 [QGY62587.1]
  GPJ69_00805 [QGY60826.1]
  GPJ69_00875 [QGY60840.1]
  GPJ69_00830 [QGY60831.1]
  GPJ69_15620 [QGY63558.1]
  GPJ69_00890 [QGY60843.1]
  GPJ69_01155 (TreC) [QGY60895.1]
  GPJ69_00110 [QGY60696.1]
  GPJ69_14000 [QGY63258.1]
GH20
  GPJ69_15640 [QGY63562.1]
GH25
  GPJ69_13465 [QGY63157.1]
  GPJ69_12300 [QGY63656.1]
  GPJ69_07915 [QGY62131.1]
  GPJ69_05030 [QGY61608.1]
  GPJ69_06250 [QGY61814.1]
GH25+CBM50
  GPJ69_02985 [QGY63612.1]
  GPJ69_10735 [QGY63647.1]
GH31
  GPJ69_15210 [QGY63486.1]
GH32
  GPJ69_00865 [QGY60838.1]
GH36
  GPJ69_14990 [QGY63444.1]
GH38
  GPJ69_15575 [QGY63549.1]
  GPJ69_14050 [QGY63662.1]
GH42
  GPJ69_14915 [QGY63429.1]
GH65
  GPJ69_07750 [QGY62102.1]
  GPJ69_00840 [QGY60833.1]
  GPJ69_15195 [QGY63483.1]
  GPJ69_00125 [QGY60699.1]
GH73
  GPJ69_04945 [QGY61591.1]
  GPJ69_11610 [QGY62799.1]
GH78
  GPJ69_14925 [QGY63431.1]
  GPJ69_14935 [QGY63433.1]
GH85+CBM32
  GPJ69_00845 [QGY60834.1]
GH92
  GPJ69_15590 [QGY63552.1]
GH125
  GPJ69_15580 [QGY63550.1]
GH126
  GPJ69_03340 [QGY61294.1]
GH170
  GPJ69_15170 [QGY63478.1]
  GPJ69_12105 [QGY62898.1]
  GPJ69_15110 [QGY63466.1]
GHnc
  GPJ69_10765 [QGY62648.1]
  GPJ69_06215 [QGY61810.1]
GT2
  GPJ69_09475 [QGY62428.1]
  GPJ69_11880 [QGY62853.1]
  GPJ69_03355 [QGY61297.1]
  GPJ69_05145 [QGY61629.1]
  GPJ69_06580 [QGY61874.1]
  GPJ69_05225 [QGY61645.1]
  GPJ69_05370 [QGY61668.1]
  GPJ69_09295 [QGY62394.1]
  GPJ69_08180 [QGY62179.1]
  GPJ69_12170 [QGY62911.1]
  GPJ69_06855 [QGY61929.1]
  GPJ69_09155 [QGY62369.1]
  GPJ69_05365 [QGY61667.1]
  GPJ69_07900 (fragment) [QGY62128.1]
GT4
  GPJ69_09305 [QGY62396.1]
  GPJ69_05815 [QGY61739.1]
  GPJ69_12420 [QGY62954.1]
  GPJ69_05625 [QGY61718.1]
  GPJ69_05215 [QGY61643.1]
  GPJ69_05210 [QGY61642.1]
  GPJ69_05810 [QGY61738.1]
  GPJ69_11100 [QGY62701.1]
  GPJ69_05780 [QGY63624.1]
  GPJ69_12425 [QGY62955.1]
  GPJ69_09310 [QGY62397.1]
  GPJ69_11655 [QGY62808.1]
  GPJ69_05620 [QGY61717.1]
GT5
  GPJ69_00100 (GlgA) [QGY60694.1]
GT26
  GPJ69_02485 [QGY61137.1]
GT28
  GPJ69_09700 (MurG) [QGY62471.1]
GT35
  GPJ69_00105 (GlgP) [QGY60695.1]
GT51
  GPJ69_06455 [QGY61850.1]
  GPJ69_07850 [QGY62120.1]
GT111
  GPJ69_05140 [QGY63621.1]
  GPJ69_05405 [QGY61674.1]
GT113
  GPJ69_05155 [QGY61631.1]
GT119
  GPJ69_09465 [QGY62426.1]
  GPJ69_10530 [QGY62607.1]
GT131
  GPJ69_05160 [QGY61632.1]
CE9
  GPJ69_02475 (NagA) [QGY61135.1]
AA10
  GPJ69_07625 [QGY62077.1]
CBM34+GH13
  GPJ69_12060 [QGY62889.1]
CBM48+GH13
  GPJ69_00085 (GlgB) [QGY60691.1]
CBM50
  GPJ69_12435 [QGY62956.1]
  GPJ69_01325 [QGY60929.1]
  GPJ69_14730 [QGY63667.1]
  GPJ69_08400 [QGY62223.1]
  GPJ69_01320 [QGY60928.1]
CBM50+CBM50
  GPJ69_09570 [QGY62446.1]
CBM50+GHnc
  GPJ69_13155 [QGY63098.1]
  GPJ69_13150 [QGY63097.1]